Riboflavin metabolism in Desulfotomaculum arcticum DSM 17038
Subsystem of EMBL GEMs Desulfotomaculum arcticum DSM 17038, a genome-scale metabolic model of Desulfotomaculum arcticum DSM 17038. It holds 3 reactions and 3 genes.
The model file names no subsystems; reactions are grouped by the subsystem or pathway that their identifiers have in BiGG, VMH, KEGG or MetaCyc, so a group may be only a fragment of its pathway.

1. ACP1 FMN (ACP1_FMN), EC 3.1.3.2
   FMN + H2O -> Phosphate + Riboflavin  (cytosol)
   Genes: WP_092470591.1

2. GTP cyclohydrolase II (GTPCII)
   GTP + 3 H2O -> Formate + 2 H+ + Diphosphate + 2 5 Diamino 6 hydroxy 4 5 phosphoribosylamino pyrimidine  (cytosol)
   Genes: WP_092470167.1

3. Diaminohydroxyphosphoribosylaminopyrimidine deaminase (DHPPDA)
   H+ + H2O + 2 5 Diamino 6 hydroxy 4 5 phosphoribosylamino pyrimidine -> 5-Amino-6-(5'-phosphoribosylamino)uracil + Ammonium  (cytosol)
   Genes: WP_092470492.1

Genes: WP_092470591.1, WP_092470492.1, WP_092470167.1